MapMan bin: Protein homeostasis > ubiquitin-proteasome system > ubiquitin-fold protein conjugation > ubiquitin conjugation (ubiquitylation) > ubiquitin-ligase E3 activities > RING-domain E3 ligase activities > E3 ubiquitin ligase (SINA)
Species: Carpinus fangiana
Database: MapMan bin assignment (PLAZA 5.0)
Identifier: 19.2.2.1.4.3.5
Parent bin: Protein homeostasis > ubiquitin-proteasome system > ubiquitin-fold protein conjugation > ubiquitin conjugation (ubiquitylation) > ubiquitin-ligase E3 activities > RING-domain E3 ligase activities

Genes assigned to this bin (5):
Cfa003797, Cfa005787, Cfa009631, Cfa011986, Cfa016230
